# Biosynthesis of unsaturated fatty acids - Epargyreus clarus
KEGG pathway eclr01040
Organism: Epargyreus clarus (Eukaryotes > Animals > Insects > Lepidoptera)
The steps and any description are KEGG's general ones. This genome's genes are matched to them by orthology.
Only part of this genome's gene assignments is listed here.
Class: Metabolism > Lipid metabolism

## beta-Oxidation, peroxisome, VLCFA (module M00861, partly present)
1. (6Z,9Z,12Z,15Z,18Z,21Z)-Tetracosahexaenoyl-CoA => (2E,6Z,9Z,12Z,15Z,18Z,21Z)-Tetracosaheptaenoyl-CoA. (6Z,9Z,12Z,15Z,18Z,21Z)-Tetracosahexaenoyl-CoA + Oxygen <=> (2E,6Z,9Z,12Z,15Z,18Z,21Z)-Tetracosaheptaenoyl-CoA + Hydrogen peroxide (R07934, EC 1.3.3.6). Catalysed by acyl-CoA oxidase: 140755455.
2. (2E,6Z,9Z,12Z,15Z,18Z,21Z)-Tetracosaheptaenoyl-CoA => (3R,6Z,9Z,12Z,15Z,18Z,21Z)-3-Hydroxytetracosahexaenoyl-CoA. (3R,6Z,9Z,12Z,15Z,18Z,21Z)-3-Hydroxytetracosahexaenoyl-CoA <=> (2E,6Z,9Z,12Z,15Z,18Z,21Z)-Tetracosaheptaenoyl-CoA + H2O (R07935, EC 4.2.1.119). Catalysed by (3R)-3-hydroxyacyl-CoA dehydrogenase / 3a,7a,12a-trihydroxy-5b-cholest-24-enoyl-CoA hydratase / enoyl-CoA hydratase 2: Mfe2 (140752317).
3. (3R,6Z,9Z,12Z,15Z,18Z,21Z)-3-Hydroxytetracosahexaenoyl-CoA => (6Z,9Z,12Z,15Z,18Z,21Z)-3-Oxotetracosahexaenoyl-CoA. (3R,6Z,9Z,12Z,15Z,18Z,21Z)-3-Hydroxytetracosahexaenoyl-CoA + NAD+ <=> (6Z,9Z,12Z,15Z,18Z,21Z)-3-Oxotetracosahexaenoyl-CoA + NADH + H+ (R07936, EC 1.1.1.-). Catalysed by (3R)-3-hydroxyacyl-CoA dehydrogenase / 3a,7a,12a-trihydroxy-5b-cholest-24-enoyl-CoA hydratase / enoyl-CoA hydratase 2: Mfe2.
4. (6Z,9Z,12Z,15Z,18Z,21Z)-3-Oxotetracosahexaenoyl-CoA => (4Z,7Z,10Z,13Z,16Z,19Z)-Docosahexaenoyl-CoA. Reaction R07937.
5. New starting compound: (6Z,9Z,12Z,15Z,18Z)-Tetracosapentaenoyl-CoA => (2E,6Z,9Z,12Z,15Z,18Z)-Tetracosahexaenoyl-CoA. (6Z,9Z,12Z,15Z,18Z)-Tetracosapentaenoyl-CoA + Oxygen <=> (2E,6Z,9Z,12Z,15Z,18Z)-Tetracosahexaenoyl-CoA + Hydrogen peroxide (R07950, EC 1.3.3.6). Catalysed by acyl-CoA oxidase: 140755455.
6. (2E,6Z,9Z,12Z,15Z,18Z)-Tetracosahexaenoyl-CoA => (3R,6Z,9Z,12Z,15Z,18Z)-3-Hydroxytetracosapentaenoyl-CoA. (3R,6Z,9Z,12Z,15Z,18Z)-3-Hydroxytetracosapentaenoyl-CoA <=> (2E,6Z,9Z,12Z,15Z,18Z)-Tetracosahexaenoyl-CoA + H2O (R07951, EC 4.2.1.119). Catalysed by (3R)-3-hydroxyacyl-CoA dehydrogenase / 3a,7a,12a-trihydroxy-5b-cholest-24-enoyl-CoA hydratase / enoyl-CoA hydratase 2: Mfe2.
7. (3R,6Z,9Z,12Z,15Z,18Z)-3-Hydroxytetracosapentaenoyl-CoA => (6Z,9Z,12Z,15Z,18Z)-3-Oxotetracosapentaenoyl-CoA. (3R,6Z,9Z,12Z,15Z,18Z)-3-Hydroxytetracosapentaenoyl-CoA + NAD+ <=> (6Z,9Z,12Z,15Z,18Z)-3-Oxotetracosapentaenoyl-CoA + NADH + H+ (R07952, EC 1.1.1.-). Catalysed by (3R)-3-hydroxyacyl-CoA dehydrogenase / 3a,7a,12a-trihydroxy-5b-cholest-24-enoyl-CoA hydratase / enoyl-CoA hydratase 2: Mfe2.
8. (6Z,9Z,12Z,15Z,18Z)-3-Oxotetracosapentaenoyl-CoA => (4Z,7Z,10Z,13Z,16Z)-Docosapentaenoyl-CoA. Reaction R07953.

## Further reactions
  Palmitoyl-CoA => 3-Oxostearoyl-CoA + CO2 + CoA. Malonyl-CoA + Palmitoyl-CoA <=> 3-Oxostearoyl-CoA + CoA + CO2 (R07758, EC 2.3.1.199). Catalysed by elongation of very long chain fatty acids protein 6: Baldspot (140751170).
  3-Oxostearoyl-CoA + NADPH + H+ => NADP+ + 3-Hydroxyoctadecanoyl-CoA. 3-Oxostearoyl-CoA + NADPH + H+ <=> 3-Hydroxyoctadecanoyl-CoA + NADP+ (R07759, EC 1.1.1.330). Catalysed by 17beta-estradiol 17-dehydrogenase / very-long-chain 3-oxoacyl-CoA reductase: spidey (140746218).
  3-Hydroxyoctadecanoyl-CoA => (2E)-Octadecenoyl-CoA. 3-Hydroxyoctadecanoyl-CoA <=> (2E)-Octadecenoyl-CoA + H2O (R07760, EC 4.2.1.134). Catalysed by very-long-chain (3R)-3-hydroxyacyl-CoA dehydratase: Hacd1 (140747473), Hacd2 (140748934).
  NADPH + H+ + (2E)-Octadecenoyl-CoA => Stearoyl-CoA. (2E)-Octadecenoyl-CoA + NADPH + H+ <=> Stearoyl-CoA + NADP+ (R07761, EC 1.3.1.93). Catalysed by very-long-chain enoyl-CoA reductase: Sc2 (140752620).

## Modules complete in this genome
  Fatty acid elongation in endoplasmic reticulum (M00415)
